A KEGG organism pathway
Organism: Aquimarina rhodophyticola (Prokaryotes > Bacteria > Bacteroidota > Aquimarina)
Genes are placed on KEGG's reference pathway by orthology. The organism may not use every step.
Only part of this genome's gene assignments is listed here.

Reactions:
* N-Acetyl-L-glutamate => N-Acetyl-L-glutamate 5-phosphate. ATP + N-Acetyl-L-glutamate <=> ADP + N-Acetyl-L-glutamate 5-phosphate (R02649, EC 2.7.2.8). Catalysed by acetylglutamate kinase: argB (ACE939_02975).
* N-Acetyl-L-glutamate 5-phosphate => N-Acetyl-L-glutamate 5-semialdehyde. N-Acetyl-L-glutamate 5-semialdehyde + Orthophosphate + NADP+ <=> N-Acetyl-L-glutamate 5-phosphate + NADPH + H+ (R03443, EC 1.2.1.38). Catalysed by N-acetyl-gamma-glutamyl-phosphate reductase: argC (ACE939_02955).
* N-(L-Arginino)succinate => L-Arginine + Fumarate. N-(L-Arginino)succinate <=> Fumarate + L-Arginine (R01086, EC 4.3.2.1). Catalysed by argininosuccinate lyase: argH (ACE939_02985).
* L-Glutamine => Carbamoyl phosphate. 2 ATP + L-Glutamine + HCO3- + H2O <=> 2 ADP + Orthophosphate + L-Glutamate + Carbamoyl phosphate (R00575, EC 6.3.5.5). Catalysed by carbamoyl-phosphate synthase large subunit: carB (ACE939_07700); carbamoyl-phosphate synthase small subunit: carA (ACE939_00425).
* L-Glutamate <=> Ammonia. L-Glutamate + NADP+ + H2O <=> 2-Oxoglutarate + Ammonia + NADPH + H+ (R00248, EC 1.4.1.4). Catalysed by glutamate dehydrogenase (NADP+): gdhA (ACE939_12450).
* L-Glutamine => Ammonia. L-Glutamine + H2O <=> L-Glutamate + Ammonia (R00256, EC 6.3.5.5). Catalysed by carbamoyl-phosphate synthase large subunit: carB; carbamoyl-phosphate synthase small subunit: carA.

Name of this pathway: Arginine biosynthesis - Aquimarina rhodophyticola
KEGG pathway arho00220
Class: Metabolism > Amino acid metabolism
